Phytohormone action > abscisic acid > biosynthesis > neoxanthin biosynthesis cofactor (NXD1)
Durio zibethinus, MapMan bin assignment (PLAZA 5.0)

Identifier: 11.1.1.3
Parent bin: Phytohormone action > abscisic acid > biosynthesis

Genes assigned to this bin (2):
- Duzib052G0289
- Duzib132G0160
